2650158.4 (emmamglass/ProbioticsAndWomensHealth): Metabolism of xenobiotics by cytochrome P450
Organism: Bacteroides luhongzhouii
20 reactions and 2 genes.
The model file names no subsystems; reactions are grouped by the subsystem or pathway that their identifiers have in BiGG, VMH, KEGG or MetaCyc, so a group may be only a fragment of its pathway.
The model names genes by KEGG entries, such as bfr:BF1290. These are probably homologs, not this organism's own genes.

- Chloral hydrate + NADH + H+ ⇌ Trichloroethanol + H2O + NAD in the cytosol. Trichloroethanol:NAD+ oxidoreductase (EC 1.1.1.1), encoded by bfr:BF1290.
- 2,3-Epoxyaflatoxin B1 + GSH ⇌ Aflatoxin B1exo-8,9-epoxide-GSH in the cytosol. glutathione-S-transferase (EC 2.5.1.18), encoded by mrm:A7982_02346.
- 2,2-Dichlorooxirane + GSH ⇌ 2-(S-Glutathionyl)acetyl chloride + Cl- + H+ in the cytosol. 1,1-Dichloroethylene-Epoxide:Glutathione S-(Chloroepoxyethyl)Transferase [2-(S-Glutathionyl)Acetyl-Chloride-Forming] (EC 2.5.1.18), encoded by mrm:A7982_02346.
- TCE + GSH ⇌ DCVG + H+ + Cl- in the cytosol. Trichloroethene:Glutathione S-(1,2-Dichlorovinyl)Transferase (EC 2.5.1.18), encoded by mrm:A7982_02346.
- GSH + 2-(S-Glutathionyl)acetyl chloride ⇌ 2-(S-Glutathionyl)acetyl glutathione + H+ + Cl- in the cytosol. 2-(S-Glutathionyl)Acetyl-Chloride:Glutathione 2-(S-Glutathionyl)Acetyltransferase (EC 2.5.1.18), encoded by mrm:A7982_02346.
- Chloroacetyl chloride + GSH ⇌ S-(2-Chloroacetyl)glutathione + H+ + Cl- in the cytosol. Chloroacetyl-Chloride:Glutathione S-Chloroacetyltransferase (EC 2.5.1.18), encoded by mrm:A7982_02346.
- 1-Nitronaphthalene-5,6-oxide + GSH ⇌ 1-Nitro-5-hydroxy-6-glutathionyl-5,6-dihydronaphthalene in the cytosol. 1-Nitro-5-Hydroxy-6-Glutathionyl-5,6-Dihydronaphthalene Glutathione-Lyase (Epoxide-Forming) (EC 2.5.1.18), encoded by mrm:A7982_02346.
- 1-Nitronaphthalene-7,8-oxide + GSH ⇌ 1-Nitro-7-hydroxy-8-glutathionyl-7,8-dihydronaphthalene in the cytosol. 1-Nitro-7-Hydroxy-8-Glutathionyl-7,8-Dihydronaphthalene Glutathione-Lyase (Epoxide-Forming) (EC 2.5.1.18), encoded by mrm:A7982_02346.
- Bromobenzene-2,3-oxide + GSH ⇌ 2,3-Dihydro-2-S-glutathionyl-3-hydroxy bromobenzene in the cytosol. 2,3-Dihydro-2-S-Glutathionyl-3-Hydroxy Bromobenzene Glutathione-Lyase (Epoxide-Forming) (EC 2.5.1.18), encoded by mrm:A7982_02346.
- Benzo[a]pyrene-cis-7,8-dihydrodiol + GSH ⇌ 7,8-Dihydro-7-hydroxy-8-S-glutathionyl-benzo[a]pyrene + H2O in the cytosol. 7,8-dihydro-7-hydroxy-8-S-glutathionyl-benzo[a]pyrene hydrolase (EC 2.5.1.18), encoded by mrm:A7982_02346.
- (1S,2R)-Naphthalene epoxide + GSH ⇌ (1S)-Hydroxy-(2S)-glutathionyl-1,2-dihydronaphthalene in the cytosol. (1S)-Hydroxy-(2S)-Glutathionyl-1,2-Dihydronaphthalene Glutathione-Lyase (Epoxide-Forming) (EC 2.5.1.18), encoded by mrm:A7982_02346.
- 2,2-Dichloroacetaldehyde + GSH ⇌ S-(2,2-Dichloro-1-hydroxy)ethyl glutathione in the cytosol. S-(2,2-Dichloro-1-Hydroxy)Ethyl-Glutathione 2,2-Dichloroacetaldehyde-Lyase (Glutathione-Forming) (EC 2.5.1.18), encoded by mrm:A7982_02346.
- Benzo[a]pyrene-4,5-oxide + GSH ⇌ 4,5-Dihydro-4-hydroxy-5-S-glutathionyl-benzo[a]pyrene in the cytosol. 4,5-Dihydro-4-Hydroxy-5-S-Glutathionyl-Benzo[A]Pyrene Glutathione-Lyase (Epoxide-Forming) (EC 2.5.1.18), encoded by mrm:A7982_02346.
- 2-Bromoacetaldehyde + GSH ⇌ HBr + S-(Formylmethyl)glutathione + H+ in the cytosol. 2-Bromoacetaldehyde:Glutathione S-(Formylmethyl)Transferase (EC 2.5.1.18), encoded by mrm:A7982_02346.
- 1,2-Dibromoethane + GSH ⇌ Glutathione episulfonium ion + H+ + 2 HBr in the cytosol. 1,2-Dibromoethane:Glutathione Ethylenetransferase (EC 2.5.1.18), encoded by mrm:A7982_02346.
- GSH + (1S,2R)-Naphthalene epoxide ⇌ (1R)-Glutathionyl-(2R)-hydroxy-1,2-dihydronaphthalene in the cytosol. (1R)-Glutathionyl-(2R)-Hydroxy-1,2-Dihydronaphthalene Glutathione-Lyase (Epoxide-Forming) (EC 2.5.1.18), encoded by mrm:A7982_02346.
- Bromobenzene-3,4-oxide + GSH ⇌ 3,4-Dihydro-3-hydroxy-4-S-glutathionyl bromobenzene in the cytosol. 3,4-Dihydro-3-Hydroxy-4-S-Glutathionyl Bromobenzene Glutathione-Lyase (Epoxide-Forming) (EC 2.5.1.18), encoded by mrm:A7982_02346.
- GSH + 1-Nitronaphthalene-5,6-oxide ⇌ 1-Nitro-5-glutathionyl-6-hydroxy-5,6-dihydronaphthalene in the cytosol. 1-Nitro-5-Glutathionyl-6-Hydroxy-5,6-Dihydronaphthalene Glutathione-Lyase (Epoxide-Forming) (EC 2.5.1.18), encoded by mrm:A7982_02346.
- (1R,2S)-Naphthalene epoxide + GSH ⇌ (1R)-Hydroxy-(2R)-glutathionyl-1,2-dihydronaphthalene in the cytosol. (1R)-Hydroxy-(2R)-Glutathionyl-1,2-Dihydronaphthalene Glutathione-Lyase (Epoxide-Forming) (EC 2.5.1.18), encoded by mrm:A7982_02346.
- GSH + 1-Nitronaphthalene-7,8-oxide ⇌ 1-Nitro-7-glutathionyl-8-hydroxy-7,8-dihydronaphthalene in the cytosol. 1-Nitro-7-Glutathionyl-8-Hydroxy-7,8-Dihydronaphthalene Glutathione-Lyase (Epoxide-Forming) (EC 2.5.1.18), encoded by mrm:A7982_02346.